# Protein modification > targeting peptide maturation > endomembrane system > gamma secretase complex > component APH1

Organism: Brachypodium distachyon
Source: MapMan bin assignment (PLAZA 5.0)

Genes assigned to this bin (1):
- LOC100838492 (gamma-secretase subunit APH1-like)

Identifier: 18.11.1.5.4
Parent bin: Protein modification > targeting peptide maturation > endomembrane system > gamma secretase complex
